Pathway: Protein processing in endoplasmic reticulum - Crassaminicella indica
KEGG pathway cras04141
Organism: Crassaminicella indica (Prokaryotes > Bacteria > Clostridia > Crassaminicella)
Derived from the reference map by orthology, which does not show that the pathway is active here.
Class: Genetic Information Processing > Folding, sorting and degradation

## Genes
  htpG (KVH43_08320): molecular chaperone HtpG [K04079]
  KVH43_08515: Hsp20/alpha crystallin family protein [K13993]
